Cyanoamino acid metabolism - Streptomyces alfalfae
KEGG pathway ssia00460
Organism: Streptomyces alfalfae (Prokaryotes > Bacteria > Actinomycetota > Streptomyces)
Derived from the reference map by orthology, which does not show that the pathway is active here.
Class: Metabolism > Metabolism of other amino acids

## Reactions
- L-Asparagine => L-Aspartate. L-Asparagine + H2O <=> L-Aspartate + Ammonia (R00485, EC 3.5.1.1). Catalysed by L-asparaginase: A7J05_30455.
- 3-Cyano-L-alanine => gamma-Glutamyl-beta-cyanoalanine. 3-Cyano-L-alanine + L-Glutamate <=> gamma-Glutamyl-beta-cyanoalanine + H2O (R03970, EC 2.3.2.2). Catalysed by gamma-glutamyltranspeptidase / glutathione hydrolase: A7J05_06620, A7J05_06730.
- 3-Aminopropiononitrile => gamma-Glutamyl-beta-aminopropiononitrile. 3-Aminopropiononitrile + L-Glutamate <=> gamma-Glutamyl-beta-aminopropiononitrile + H2O (R03971, EC 2.3.2.2). Catalysed by gamma-glutamyltranspeptidase / glutathione hydrolase: A7J05_06620, A7J05_06730.
- Dhurrin => (S)-4-Hydroxymandelonitrile. Dhurrin + H2O <=> (S)-4-Hydroxymandelonitrile + beta-D-Glucose (R10035, EC 3.2.1.21). Catalysed by beta-glucosidase: A7J05_04520, A7J05_06370; beta-glucosidase: A7J05_22875, A7J05_24415.
- Glycine <=> L-Serine. 5,10-Methylenetetrahydrofolate + Glycine + H2O <=> Tetrahydrofolate + L-Serine (R00945, EC 2.1.2.1). Catalysed by glycine hydroxymethyltransferase: A7J05_11480, A7J05_12020.
- Prunasin => Mandelonitrile. Prunasin + H2O <=> Mandelonitrile + D-Glucose (R02558, EC 3.2.1.21). Catalysed by beta-glucosidase: A7J05_04520, A7J05_06370; beta-glucosidase: A7J05_22875, A7J05_24415.
- Amygdalin => Prunasin. Prunasin + D-Glucose <=> Amygdalin + H2O (R02985, EC 3.2.1.21). Catalysed by beta-glucosidase: A7J05_04520, A7J05_06370; beta-glucosidase: A7J05_22875, A7J05_24415.
- Lotaustralin => (2R)-2-Hydroxy-2-methylbutanenitrile. Lotaustralin + H2O <=> (2R)-2-Hydroxy-2-methylbutanenitrile + beta-D-Glucose (R10039, EC 3.2.1.21). Catalysed by beta-glucosidase: A7J05_04520, A7J05_06370; beta-glucosidase: A7J05_22875, A7J05_24415.
- Linamarin => Acetone cyanohydrin. Linamarin + H2O <=> Acetone cyanohydrin + beta-D-Glucose (R10040, EC 3.2.1.21). Catalysed by beta-glucosidase: A7J05_04520, A7J05_06370; beta-glucosidase: A7J05_22875, A7J05_24415.

## Compounds on the reference map, across all species
Ammonia; Glycine; L-Aspartate; L-Serine; L-Phenylalanine; L-Tyrosine; L-Cysteine; L-Asparagine; L-Valine; Glutamate; L-Isoleucine; Formamide; Mandelonitrile; Prunasin; Hydrogen cyanide; Alanine; Linamarin; 3-Cyano-L-alanine; Acetone cyanohydrin; N-Hydroxy-L-tyrosine; (E)-2-Methylpropanal oxime; (S)-4-Hydroxymandelonitrile; (E)-4-Hydroxyphenylacetaldoxime; Dhurrin; 3-Aminopropiononitrile; gamma-Glutamyl-beta-cyanoalanine; alpha-Aminopropiononitrile; gamma-Amino-gamma-cyanobutanoate; gamma-Glutamyl-beta-aminopropiononitrile; Amygdalin; Lotaustralin; N,N-Dihydroxy-L-tyrosine; Phenylacetonitrile; (Z)-Phenylacetaldehyde oxime; (2R)-2-Hydroxy-2-methylbutanenitrile; (E)-2-Methylbutanal oxime; N-Hydroxy-L-phenylalanine; (E)-Phenylacetaldoxime; N,N-Dihydroxy-L-phenylalanine; N-Hydroxy-L-isoleucine; N,N-Dihydroxy-L-isoleucine; (Z)-2-Methylbutanal oxime; N-Hydroxy-L-valine; N,N-Dihydroxy-L-valine; (Z)-2-Methylpropanal oxime

## Related pathways
- Alanine, aspartate and glutamate metabolism; Glycine, serine and threonine metabolism; Cysteine and methionine metabolism; Valine, leucine and isoleucine biosynthesis; Tyrosine metabolism; Phenylalanine metabolism; beta-Alanine metabolism; Selenocompound metabolism; D-Amino acid metabolism; Glutathione metabolism; Nitrogen metabolism
